Organism: Ndongobacter massiliensis Marseille-P3170T, genome GCF_900120375.1 (Tissierellia); 4 of 10 orthologous groups of one pathway present.

- PorA, Pyruvate:ferredoxin oxidoreductase or related 2-oxoacid:ferredoxin oxidoreductase, alpha subunit (COG0674; EC 1.2.7.1): BQ7385_RS06580 (WP_072514795.1, 1177 aa), BQ7385_RS07650 (WP_072514952.1, 1178 aa), BQ7385_RS07900 (WP_072514991.1, 1171 aa)
- PorB, Pyruvate:ferredoxin oxidoreductase or related 2-oxoacid:ferredoxin oxidoreductase, beta subunit (COG1013; EC 1.2.7.1): BQ7385_RS06580 (WP_072514795.1, 1177 aa), BQ7385_RS07650 (WP_072514952.1, 1178 aa), BQ7385_RS07900 (WP_072514991.1, 1171 aa)
- PorG, Pyruvate:ferredoxin oxidoreductase or related 2-oxoacid:ferredoxin oxidoreductase, gamma subunit (COG1014; EC 1.2.7.1): BQ7385_RS06580 (WP_072514795.1, 1177 aa), BQ7385_RS07650 (WP_072514952.1, 1178 aa), BQ7385_RS07900 (WP_072514991.1, 1171 aa)
- PorD, Pyruvate:ferredoxin oxidoreductase or related 2-oxoacid:ferredoxin oxidoreductase, delta subunit (COG1144; EC 1.2.7.1): BQ7385_RS07650 (WP_072514952.1, 1178 aa), BQ7385_RS07900 (WP_072514991.1, 1171 aa)
Not found in this genome: AcoB (COG0022), AceF (COG0508), AcoA (COG1071), PflD (COG1882), AceE (COG2609), PDC1 (COG3961)

Pathway or system: Pyruvate oxidation.
